EMBL GEMs Petrimonas mucosa: Murein Biosynthesis
Organism: Petrimonas mucosa
13 reactions and 6 genes.
The model file names no subsystems; reactions are grouped by the subsystem or pathway that their identifiers have in BiGG, VMH, KEGG or MetaCyc, so a group may be only a fragment of its pathway.

1. N-Acetylneuraminate pyruvate-lyase (ACNPLYS), EC 2.5.1.56
   N-Acetyl-D-mannosamine + H2O + Phosphoenolpyruvate → N-Acetylneuraminate + Phosphate  (cytosol)

2. Murein D,D-carboxypeptidase (murein5p3p) (periplasm) (MDDCP5pp), EC 3.4.16.4
   H2O + Two linked disacharide pentapeptide and tripeptide murein units (uncrosslinked, middle of chain) → D-Alanine + Two linked disacharide tetrapeptide and tripeptide murein units (uncrosslinked, middle of chain)  (periplasm)
   Genes: WP_071136594.1

3. Murein L,D-carboxypeptidase (murein4p3p) (periplasm) (MLDCP2Bpp), EC 3.4.17.13
   H2O + Two linked disacharide tetrapeptide and tripeptide murein units (uncrosslinked, middle of chain) → D-Alanine + Two linked disacharide tripeptide murein units (uncrosslinked, middle of chain)  (periplasm)

4. Murein polymerizing transglycosylase (MPTG)
   2 Undecaprenyl-diphospho-N-acetylmuramoyl-(N-acetylglucosamine)-L-ala-D-glu-meso-2,6-diaminopimeloyl-D-ala-D-ala [cytosol] → 2 H+ [cytosol] + 2 Undecaprenyl diphosphate [cytosol] + Two linked disacharide pentapeptide murein units (uncrosslinked, middle of chain) [periplasm]
   Genes: WP_071135833.1 or WP_071136839.1 or WP_071137634.1 or WP_071137674.1

5. Murein crosslinking transpeptidase 1A:(A2pm->D-ala) (periplasm) (MCTP1App)
   Two linked disacharide pentapeptide murein units (uncrosslinked, middle of chain) → D-Alanine + Two disacharide linked murein units, pentapeptide crosslinked tetrapeptide (A2pm->D-ala) (middle of chain)  (periplasm)
   Genes: WP_071136834.1 or WP_071136839.1 or WP_071137634.1

6. Murein D,D-carboxypeptidase (murein5px4p) (periplasm) (MDDCP1pp), EC 3.4.16.4
   H2O + Two disacharide linked murein units, pentapeptide crosslinked tetrapeptide (A2pm->D-ala) (middle of chain) → D-Alanine + Two disacharide linked murein units, tetrapeptide corsslinked tetrapeptide (A2pm->D-ala) (middle of chain)  (periplasm)
   Genes: WP_071136594.1

7. Murein crosslinking transpeptidase 1B:(A2pm->A2pm) (periplasm) (MCTP1Bpp)
   Two linked disacharide pentapeptide murein units (uncrosslinked, middle of chain) → D-Alanyl-D-alanine + Two disacharide linked murein units, pentapeptide corsslinked tripeptide (A2pm->A2pm) (middle of chain)  (periplasm)
   Genes: WP_071136834.1 or WP_071136839.1 or WP_071137634.1

8. Murein D,D-carboxypeptidase (murein5p5p) (periplasm) (MDDCP3pp), EC 3.4.16.4
   H2O + Two linked disacharide pentapeptide murein units (uncrosslinked, middle of chain) → D-Alanine + Two linked disacharide pentapeptide and tetrapeptide murein units (uncrosslinked, middle of chain)  (periplasm)
   Genes: WP_071136594.1

9. Murein D,D-carboxypeptidase (murein5p4p) (periplasm) (MDDCP4pp), EC 3.4.16.4
   H2O + Two linked disacharide pentapeptide and tetrapeptide murein units (uncrosslinked, middle of chain) → D-Alanine + Two linked disacharide tetrapeptide murein units (uncrosslinked, middle of chain)  (periplasm)
   Genes: WP_071136594.1

10. Murein L,D-carboxypeptidase (murein4p4p) (periplasm) (MLDCP1Bpp), EC 3.4.17.13
   H2O + Two linked disacharide tetrapeptide murein units (uncrosslinked, middle of chain) → D-Alanine + Two linked disacharide tetrapeptide and tripeptide murein units (uncrosslinked, middle of chain)  (periplasm)

11. Murein polymerizing transglycosylase 2 (three linked units) (MPTG2)
   Undecaprenyl-diphospho-N-acetylmuramoyl-(N-acetylglucosamine)-L-ala-D-glu-meso-2,6-diaminopimeloyl-D-ala-D-ala [cytosol] + Two linked disacharide pentapeptide murein units (uncrosslinked, middle of chain) [periplasm] → H+ [cytosol] + Undecaprenyl diphosphate [cytosol] + Three linked disacharide pentapeptide murein units (uncrosslinked, middle of chain) [periplasm]
   Genes: WP_071135833.1 or WP_071136839.1

12. Murein crosslinking transpeptidase 1A:(A2pm->D-ala) (periplasm) (MCTP2App)
   Three linked disacharide pentapeptide murein units (uncrosslinked, middle of chain) → 2 D-Alanine + Three disacharide linked murein units (pentapeptide crosslinked tetrapeptide (A2pm->D-ala) tetrapeptide corsslinked tetrapeptide (A2pm->D-ala)) (middle of chain)  (periplasm)
   Genes: WP_071136834.1 or WP_071136839.1 or WP_071137634.1

13. Murein D,D-carboxypeptidase (murein5px4px4p) (periplasm) (MDDCP2pp), EC 3.4.16.4
   H2O + Three disacharide linked murein units (pentapeptide crosslinked tetrapeptide (A2pm->D-ala) tetrapeptide corsslinked tetrapeptide (A2pm->D-ala)) (middle of chain) → D-Alanine + Three disacharide linked murein units (tetrapeptide crosslinked tetrapeptide (A2pm->D-ala) & tetrapeptide corsslinked tetrapeptide (A2pm->D-ala)) (middle of chain)  (periplasm)
   Genes: WP_071136594.1

Genes: WP_071136834.1, WP_071136839.1, WP_071137634.1, WP_071136594.1, WP_071135833.1, WP_071137674.1